Organism: Thermococcus onnurineus NA1. Proteins placed by automatic annotation (unreviewed entries).

Sub-pathway: D-glyceraldehyde 3-phosphate and acetaldehyde from 2-deoxy-alpha-D-ribose 1-phosphate
Step 2 of 2: deoxyribose-phosphate aldolase (EC 4.1.2.4). Genes: deoC (TON_1608, B6YUB3)
  2-deoxy-D-ribose 5-phosphate = D-glyceraldehyde 3-phosphate + acetaldehyde [RHEA:12821]

Pathway: 2-deoxy-D-ribose 1-phosphate degradation (carbohydrate degradation) in Thermococcus onnurineus NA1.
